Non-phosphorylated Entner-Doudoroff pathway in Candidatus Bathyarchaeota archaeon

Genome GCA_020344435.1 (Other_Archaea); 1 of 11 orthologous groups present.

- Gdh, Glucose 1-dehydrogenase (COG1063; EC 1.1.1.47): JSW53_04030 (UCC32969.1, 275 aa)
  (1) D-glucose + NADP(+) = D-glucono-1,5-lactone + NADPH + H(+). (2) D-glucose + NAD(+) = D-glucono-1,5-lactone + NADH + H(+)
Not found in this genome: Gld (COG2303), Gnl (COG3386), GntK (COG3265), GntF (COG1070), Gad (COG4948), CutA (COG1529), CutB (COG1319), CutC (COG2080), GckA (COG2379), GarK (COG1929)
